# Two-component system - Bradyrhizobium sediminis
KEGG pathway bsei02020
Organism: Bradyrhizobium sediminis (Prokaryotes > Bacteria > Alphaproteobacteria > Bradyrhizobium)
Derived from the reference map by orthology, which does not show that the pathway is active here.
Only part of this genome's gene assignments is listed here.
Class: Environmental Information Processing > Signal transduction

Interactions and regulation (reference wiring, genes placed by orthology):
Nitrogen is linked to KMZ68_13620 [ntrY] (relation type not given).
ntrC induces expression of glnA/KMZ68_03415 [glnA]/KMZ68_12315 [glnA].
Succinate/(S)-Malate/L-Aspartate is linked to KMZ68_20475 [dctB] (relation type not given).
Hydrogen is linked to KMZ68_20215 [hupU] (relation type not given).
The complex of KMZ68_06005 [cheA] + KMZ68_09670 [mcp]/KMZ68_21325 [mcp] activates KMZ68_06020 [cheB] by phosphorylation.
KMZ68_06020 [cheB] inhibits KMZ68_09670 [mcp]/KMZ68_21325 [mcp] by demethylation.
KMZ68_06025 [cheR] activates KMZ68_09670 [mcp]/KMZ68_21325 [mcp] by methylation.
KMZ68_10650 [pleC] activates KMZ68_15950 [pleD] by phosphorylation.
KMZ68_15950 [pleD] is linked to 3',5'-Cyclic diGMP (relation type not given).
KMZ68_18205 [cckA] activates KMZ68_06000 [chpT] by phosphorylation.
Oxygen is linked to KMZ68_08750 [fixL] (relation type not given).

Genes:
ccoN (KMZ68_08765): cytochrome c oxidase cbb3-type subunit I [K00404; EC 7.1.1.9]
ccoO (KMZ68_08770): cytochrome c oxidase cbb3-type subunit II [K00405]
ccoP (KMZ68_08780): cytochrome c oxidase cbb3-type subunit III [K00406]
KMZ68_07610: cytochrome b N-terminal domain-containing protein [K00410]
petA (KMZ68_07605): ubiquinol-cytochrome c reductase iron-sulfur subunit [K00411; EC 7.1.1.8]
cydB (KMZ68_03190): cytochrome bd ubiquinol oxidase subunit II [K00426; EC 7.1.1.7]
KMZ68_06025: protein-glutamate O-methyltransferase CheR [K00575; EC 2.1.1.80]
KMZ68_03835: acetyl-CoA C-acetyltransferase [K00626; EC 2.3.1.9]
KMZ68_07270: acetyl-CoA C-acetyltransferase [K00626; EC 2.3.1.9]
KMZ68_09480: acetyl-CoA acetyltransferase [K00626; EC 2.3.1.9]
KMZ68_11260: acetyl-CoA acetyltransferase [K00626; EC 2.3.1.9]
KMZ68_11330: acetyl-CoA C-acyltransferase [K00626; EC 2.3.1.9]
KMZ68_16380: thiolase domain-containing protein [K00626; EC 2.3.1.9]
KMZ68_19365: acetyl-CoA C-acetyltransferase [K00626; EC 2.3.1.9]
KMZ68_22200: acetyl-CoA C-acyltransferase [K00626; EC 2.3.1.9]
KMZ68_23945: acetyl-CoA C-acetyltransferase [K00626; EC 2.3.1.9]
KMZ68_25280: acetyl-CoA C-acetyltransferase [K00626; EC 2.3.1.9]
glsA (KMZ68_14680): glutaminase [K01425; EC 3.5.1.2]
kdpA (KMZ68_06370): potassium-transporting ATPase potassium-binding subunit [K01546]
kdpB (KMZ68_06375): potassium-transporting ATPase ATP-binding subunit [K01547; EC 7.2.2.6]
KMZ68_03415: glutamine synthetase family protein [K01915; EC 6.3.1.2]
KMZ68_12315: glutamine synthetase beta-grasp domain-containing protein [K01915; EC 6.3.1.2]
glnA (KMZ68_15200): type I glutamate--ammonia ligase [K01915; EC 6.3.1.2]
cpaB (KMZ68_11780): pilus assembly protein CpaB [K02279]
cpaB (KMZ68_23515): pilus assembly protein CpaB [K02279]
dnaA (KMZ68_00005): chromosomal replication initiator protein [K02313]
KMZ68_15950: PleD family two-component system response regulator [K02488; EC 2.7.7.65]
KMZ68_23500: Flp family type IVb pilin [K02651]
rpoN (KMZ68_00525): RNA polymerase sigma-54 factor [K03092]
KMZ68_09670: HAMP domain-containing protein [K03406]
KMZ68_21325: cache domain-containing protein [K03406]
KMZ68_06005: hybrid sensor histidine kinase/response regulator [K03407; EC 2.7.13.3]
KMZ68_06020: chemotaxis response regulator protein-glutamate methylesterase [K03412; EC 3.1.1.61, 3.5.1.44]
cybH (KMZ68_20295): Ni/Fe-hydrogenase 1 B-type cytochrome subunit [K03620]
phoB (KMZ68_03530): two-component system, OmpR family, phosphate regulon response regulator PhoB [K07657]
ntrC (KMZ68_13615): two-component system, NtrC family, nitrogen regulation response regulator GlnG [K07712]
KMZ68_10650: HAMP domain-containing histidine kinase [K07716; EC 2.7.13.3]
KMZ68_09980: tripartite tricarboxylate transporter TctB family protein [K07794]
oxlT (KMZ68_10285): MFS transporter, OFA family, oxalate/formate antiporter [K08177]
KMZ68_22480: cytochrome c family protein [K08738]
KMZ68_23590: c-type cytochrome [K08738]
KMZ68_22400: amino acid ABC transporter substrate-binding protein [K10001]
KMZ68_22395: amino acid ABC transporter permease [K10003]
KMZ68_20475: two-component sensor histidine kinase [K10125; EC 2.7.13.3]
KMZ68_02370: Crp/Fnr family transcriptional regulator [K10914]
KMZ68_05815: cyclic nucleotide-binding domain-containing protein [K10914]
KMZ68_06620: Crp/Fnr family transcriptional regulator [K10914]
KMZ68_18860: Crp/Fnr family transcriptional regulator [K10914]
KMZ68_19275: Crp/Fnr family transcriptional regulator [K10914]
dctP (KMZ68_04775): TRAP transporter substrate-binding protein DctP [K11688]
KMZ68_09090: sialic acid TRAP transporter substrate-binding protein SiaP [K11688]
KMZ68_10670: TRAP transporter substrate-binding protein [K11688]
KMZ68_23780: TRAP transporter substrate-binding protein [K11688]
KMZ68_20460: TRAP transporter small permease [K11689]
KMZ68_18205: response regulator [K13587; EC 2.7.13.3]
KMZ68_06000: histidine phosphotransferase [K13588]
KMZ68_13620: PAS domain-containing sensor histidine kinase [K13598; EC 2.7.13.3]
KMZ68_08750: PAS domain S-box protein [K14986; EC 2.7.13.3]
KMZ68_08735: helix-turn-helix domain-containing protein [K15861]
KMZ68_20215: HupU protein [K23548; EC 1.12.99.6]
